Organism: Desulfolutivibrio sulfoxidireducens DSM 107105, genome GCF_013376475.1 (Thermodesulfobacteriota); 23 of 26 orthologous groups of one pathway present.

- AlaS, Alanyl-tRNA synthetase (COG0013; EC 6.1.1.7): GD604_RS01960 (WP_176636895.1, 879 aa)
- AsnS, Aspartyl/asparaginyl-tRNA synthetase (COG0017; EC 6.1.1.22): GD604_RS10300 (WP_176637585.1, 460 aa)
- ArgS, Arginyl-tRNA synthetase (COG0018; EC 6.1.1.19): GD604_RS11100 (WP_176637646.1, 555 aa)
- AspS, Aspartyl-tRNA synthetase (COG0173; EC 6.1.1.12): GD604_RS00410 (WP_176629577.1, 601 aa)
- CysS, Cysteinyl-tRNA synthetase (COG0215; EC 6.1.1.16): GD604_RS12735 (WP_176637770.1, 485 aa), GD604_RS13505 (WP_176637834.1, 769 aa)
- GatA, Asp-tRNAAsn/Glu-tRNAGln amidotransferase A subunit or related amidase (COG0154; EC 6.3.5.7): GD604_RS06675 (WP_176637349.1, 492 aa)
- GatB, Asp-tRNAAsn/Glu-tRNAGln amidotransferase B subunit (COG0064): GD604_RS13120 (WP_176631874.1, 476 aa)
- GatC, Asp-tRNAAsn/Glu-tRNAGln amidotransferase C subunit (COG0721): GD604_RS06670 (WP_176631546.1, 94 aa)
- GlyS, Glycyl-tRNA synthetase beta subunit (COG0751; EC 6.1.1.14): GD604_RS08030 (WP_176631303.1, 697 aa)
- GlyQ, Glycyl-tRNA synthetase alpha subunit (COG0752; EC 6.1.1.14): GD604_RS08025 (WP_176631304.1, 291 aa)
- HisS, Histidyl-tRNA synthetase (COG0124; EC 6.1.1.21): GD604_RS00415 (WP_176629578.1, 419 aa)
- IleS, Isoleucyl-tRNA synthetase (COG0060; EC 6.1.1.5): GD604_RS10350 (WP_176630869.1, 942 aa)
- LeuS, Leucyl-tRNA synthetase (COG0495; EC 6.1.1.4): GD604_RS02835 (WP_176630026.1, 838 aa)
- LysU, Lysyl-tRNA synthetase (class II) (COG1190; EC 6.1.1.6): GD604_RS15085 (WP_176638010.1, 529 aa)
- MetG, Methionyl-tRNA synthetase (COG0143; EC 6.1.1.10): GD604_RS03965 (WP_176630225.1, 661 aa)
- PheS, Phenylalanyl-tRNA synthetase alpha subunit (COG0016; EC 6.1.1.20): GD604_RS02295 (WP_176629932.1, 348 aa)
- PheT, Phenylalanyl-tRNA synthetase beta subunit (COG0072; EC 6.1.1.20): GD604_RS02300 (WP_176636928.1, 800 aa)
- ProS, Prolyl-tRNA synthetase (COG0442; EC 6.1.1.15): GD604_RS13465 (WP_176631937.1, 576 aa)
- SerS, Seryl-tRNA synthetase (COG0172; EC 6.1.1.11): GD604_RS17150 (WP_176632609.1, 427 aa)
- TrpS, Tryptophanyl-tRNA synthetase (COG0180; EC 6.1.1.2): GD604_RS04430 (WP_176637134.1, 332 aa)
- TyrS, Tyrosyl-tRNA synthetase (COG0162; EC 6.1.1.1): GD604_RS02985 (WP_176630050.1, 426 aa)
- ThrS, Threonyl-tRNA synthetase (COG0441; EC 6.1.1.3): GD604_RS02275 (WP_176629929.1, 647 aa)
- ValS, Valyl-tRNA synthetase (COG0525; EC 6.1.1.9): GD604_RS17860 (WP_176632738.1, 888 aa)
Not found in this genome: GRS1 (COG0423), LysS (COG1384), SepRS (COG2024)

Pathway or system: Aminoacyl-tRNA synthetases.
